S-adenosyl-L-methionine biosynthesis in Thermococcus barossii

Class: Amino-acid biosynthesis. Proteins placed by automatic annotation (unreviewed entries).

Sub-pathway: S-adenosyl-L-methionine from L-methionine
Step 1 of 1: methionine adenosyltransferase (EC 2.5.1.6). Genes: mat (A3L01_03520, A0A2Z2MEY9)
  L-methionine + ATP + H2O = S-adenosyl-L-methionine + phosphate + diphosphate [RHEA:21080]
